Organism: Rhodovulum adriaticum. Proteins placed by automatic annotation (unreviewed entries).

Sub-pathway: (R)-lactate from methylglyoxal
Step 2 of 2: hydroxyacylglutathione hydrolase (EC 3.1.2.6). Genes: gloB (EV656_10785, A0A4V2SL74)
  an S-(2-hydroxyacyl)glutathione + H2O = a 2-hydroxy carboxylate + glutathione + H(+) [RHEA:21864]

Pathway: methylglyoxal degradation (secondary metabolite metabolism) in Rhodovulum adriaticum.
